L-histidine biosynthesis in Prevotella bivia DSM 20514

Class: Amino-acid biosynthesis. Proteins placed by automatic annotation (unreviewed entries).

Sub-pathway: L-histidine from 5-phospho-alpha-D-ribose 1-diphosphate
Step 7 of 9: histidinol-phosphate transaminase (EC 2.6.1.9). Genes: hisC (PrebiDRAFT_1747, I4ZB44)
  L-histidinol phosphate + 2-oxoglutarate = 3-(imidazol-4-yl)-2-oxopropyl phosphate + L-glutamate [RHEA:23744]
